Pathway: Glutathione metabolism - Panthera pardus (leopard)
KEGG pathway ppad00480
Organism: Panthera pardus (leopard) (Eukaryotes > Animals > Mammals > Carnivora)
Derived from the reference map by orthology, which does not show that the pathway is active here.
Class: Metabolism > Metabolism of other amino acids

Glutathione biosynthesis, glutamate => glutathione (module M00118, complete in this genome)
1. L-Glutamate => gamma-L-Glutamyl-L-cysteine. ATP + L-Glutamate + L-Cysteine <=> ADP + Orthophosphate + gamma-L-Glutamyl-L-cysteine (R00894, EC 6.3.2.2). Catalysed by glutamate---cysteine ligase catalytic subunit: GCLC (109271765); glutamate---cysteine ligase regulatory subunit: GCLM (109271863).
2. gamma-L-Glutamyl-L-cysteine => Glutathione. ATP + gamma-L-Glutamyl-L-cysteine + Glycine <=> ADP + Orthophosphate + Glutathione (R00497, EC 6.3.2.3). Catalysed by glutathione synthase: GSS (109272527).

Further reactions
  gamma-L-Glutamyl-L-cysteine => L-Cysteine + 5-Oxoproline. gamma-L-Glutamyl-L-cysteine <=> 5-Oxoproline + L-Cysteine (R02743, EC 4.3.2.9). Catalysed by gamma-glutamylcyclotransferase: GGCT (109263921).
  5-Oxoproline => L-Glutamate. ATP + 5-Oxoproline + 2 H2O <=> ADP + Orthophosphate + L-Glutamate (R00251, EC 3.5.2.9). Catalysed by 5-oxoprolinase (ATP-hydrolysing): OPLAH (109258377).
  NADPH + Glutathione disulfide => NADP+ + Glutathione. 2 Glutathione + NADP+ <=> Glutathione disulfide + NADPH + H+ (R00115, EC 1.8.1.7). Catalysed by glutathione reductase (NADPH): GSR (109277268).
  Glutathione => Glutathione disulfide. Hydrogen peroxide + 2 Glutathione <=> Glutathione disulfide + 2 H2O (R00274, EC 1.11.1.9). Catalysed by glutathione peroxidase: GPX8 (109246328), GPX6 (109259462), GPX5 (109259464), GPX1 (109261704), GPX7 (109266872), GPX2 (109268321), GPX3 (109275974).
  Glutathione => Cys-Gly + L-Glutamate. Glutathione + H2O <=> Cys-Gly + L-Glutamate (R00494, EC 3.4.19.13). Catalysed by gamma-glutamyltranspeptidase / glutathione hydrolase: GGT6 (109246053), GGT7 (109272529); gamma-glutamyltranspeptidase / glutathione hydrolase / leukotriene-C4 hydrolase: GGT5 (109277447), GGT1 (109277448).
  Cys-Gly => Glycine + L-Cysteine. Cys-Gly + H2O <=> L-Cysteine + Glycine (R00899, EC 3.4.11.1, 3.4.11.2). Catalysed by aminopeptidase N: ANPEP (109273443); cytosol aminopeptidase: LAP3 (109269617).
  Glutathione + L-Amino acid => (5-L-Glutamyl)-L-amino acid + Cys-Gly. Glutathione + L-Amino acid <=> Cys-Gly + (5-L-Glutamyl)-L-amino acid (R01262, EC 2.3.2.2). Catalysed by gamma-glutamyltranspeptidase / glutathione hydrolase: GGT6, GGT7; gamma-glutamyltranspeptidase / glutathione hydrolase / leukotriene-C4 hydrolase: GGT5, GGT1.
  (5-L-Glutamyl)-L-amino acid <=> 5-Oxoproline + L-Amino acid (R03749, EC 4.3.2.9). Catalysed by gamma-glutamylcyclotransferase: GGCT.
  Glutathione => Glutathione disulfide. Insulin + 2 Glutathione <=> Reduced insulin + Glutathione disulfide (R02824, EC 1.8.4.2). Catalysed by protein-disulfide reductase (glutathione): TXNDC12 (109266881).
  Glutathione => Glutathione disulfide. Lipid hydroperoxide + 2 Glutathione <=> Lipid + Glutathione disulfide + 2 H2O (R03167, EC 1.11.1.12). Catalysed by phospholipid-hydroperoxide glutathione peroxidase: GPX4 (109257691).
  RX + Glutathione => R-S-Glutathione. RX + Glutathione <=> Halide + R-S-Glutathione (R03522, EC 2.5.1.18). Catalysed by glutathione S-transferase: MGST2 (109249523), MGST1 (109268670), 109271753, 109271754, 109271755, GSTA4 (109271756), 109271852, 109272003, GSTO2 (109272865), GSTO1 (109272866), MGST3 (109276627), 109277454, 109277455, 109277456, 109277457, 109277789; prostaglandin-H2 D-isomerase / glutathione transferase: HPGDS (109275800); glutathione S-transferase kappa 1: GSTK1 (109269174); glutathione S-transferase P: 109246865, 109246991; glutathione transferase: LANCL1 (109265126).
  R-S-Glutathione => R-S-Cysteinylglycine + L-Glutamate. R-S-Glutathione + H2O <=> R-S-Cysteinylglycine + L-Glutamate (R03916, EC 2.3.2.2). Catalysed by gamma-glutamyltranspeptidase / glutathione hydrolase: GGT6, GGT7; gamma-glutamyltranspeptidase / glutathione hydrolase / leukotriene-C4 hydrolase: GGT5, GGT1.
  R-S-Cysteinylglycine => S-Substituted L-cysteine + Glycine. R-S-Cysteinylglycine + H2O <=> S-Substituted L-cysteine + Glycine (R04951, EC 3.4.11.1, 3.4.11.2). Catalysed by aminopeptidase N: ANPEP; cytosol aminopeptidase: LAP3.
  S-Substituted L-cysteine + Acetyl-CoA => S-Substituted N-acetyl-L-cysteine. Acetyl-CoA + S-Substituted L-cysteine <=> CoA + S-Substituted N-acetyl-L-cysteine (R04950, EC 2.3.1.80). Catalysed by N-acetyltransferase 8: NAT8 (109262891).
  Glutathione => Glutathione disulfide. Protein dithiol + Glutathione disulfide <=> Protein disulfide + 2 Glutathione (R03915, EC 1.8.4.2). Catalysed by protein-disulfide reductase (glutathione): TXNDC12.
  Glutathione <=> Cys-Gly + 5-Oxoproline (R11861, EC 4.3.2.7). Catalysed by glutathione-specific gamma-glutamylcyclotransferase: CHAC2 (109250134), CHAC1 (109263134).
  Glutathione => Glutathione disulfide. 2 Glutathione + ROOH <=> Glutathione disulfide + H2O + ROH (R12578, EC 1.11.1.27). Catalysed by peroxiredoxin 6: PRDX6 (109252554).
  Spermidine => Spermine. S-Adenosylmethioninamine + Spermidine <=> 5'-Methylthioadenosine + Spermine (R02869, EC 2.5.1.22). Catalysed by spermine synthase: SMS (109257443).
  Tryparedoxin => Tryparedoxin disulfide. 2'-Deoxyribonucleoside diphosphate + Tryparedoxin disulfide + H2O <=> Ribonucleoside diphosphate + Tryparedoxin (R08363, EC 1.17.4.1). Catalysed by ribonucleoside-diphosphate reductase subunit M1: RRM1 (109267118); ribonucleoside-diphosphate reductase subunit M2: RRM2 (109268699), RRM2B (109277987).
  Trypanothione => Trypanothione disulfide. 2'-Deoxyribonucleoside diphosphate + Trypanothione disulfide + H2O <=> Ribonucleoside diphosphate + Trypanothione (R08364, EC 1.17.4.1). Catalysed by ribonucleoside-diphosphate reductase subunit M1: RRM1; ribonucleoside-diphosphate reductase subunit M2: RRM2, RRM2B.
  NADP+ => NADPH. Isocitrate + NADP+ <=> 2-Oxoglutarate + CO2 + NADPH + H+ (R00267, EC 1.1.1.42). Catalysed by isocitrate dehydrogenase: IDH1 (109265146), IDH2 (109273452).
  NADP+ => NADPH. 6-Phospho-D-gluconate + NADP+ <=> D-Ribulose 5-phosphate + CO2 + NADPH + H+ (R01528, EC 1.1.1.44). Catalysed by 6-phosphogluconate dehydrogenase: PGD (109274092).
  NADP+ => NADPH. beta-D-Glucose 6-phosphate + NADP+ <=> D-Glucono-1,5-lactone 6-phosphate + NADPH + H+ (R02736, EC 1.1.1.363, 1.1.1.49). Catalysed by glucose-6-phosphate 1-dehydrogenase: 109261144, G6PD (109261146).
  L-Ornithine => Putrescine. L-Ornithine <=> Putrescine + CO2 (R00670, EC 4.1.1.17). Catalysed by ornithine decarboxylase: 109255238, ODC1 (109268677).
  Putrescine => Spermidine. S-Adenosylmethioninamine + Putrescine <=> 5'-Methylthioadenosine + Spermidine (R01920, EC 2.5.1.16). Catalysed by spermidine synthase: SRM (109274102).
  Cadaverine => Aminopropylcadaverine. S-Adenosylmethioninamine + Cadaverine <=> 5'-Methylthioadenosine + Aminopropylcadaverine (R08359, EC 2.5.1.16). Catalysed by spermidine synthase: SRM.

Modules complete in this genome
  Glutathione biosynthesis, glutamate => glutathione (M00118)
